Organism: Corallococcus terminator. Proteins placed by automatic annotation (unreviewed entries).

Sub-pathway: acetoacetate and fumarate from L-phenylalanine
Step 4 of 6: homogentisate 1,2-dioxygenase (EC 1.13.11.5). Genes: hmgA (D7V88_36045, A0A3A8HSZ8)
  homogentisate + O2 = 4-maleylacetoacetate + H(+) [RHEA:15449]

Pathway: L-phenylalanine degradation (amino-acid degradation) in Corallococcus terminator.
